# Phosphotransferase system (PTS) - Candidatus Competibacteraceae bacterium Lyne_18-Q3-R50-59_BATAC.383_cln
KEGG pathway cbly02060
Organism: Candidatus Competibacteraceae bacterium Lyne_18-Q3-R50-59_BATAC.383_cln (Prokaryotes > Bacteria > other Gammaproteobacteria > unclassified Gammaproteobacteria)
Projected from a reference pathway through KEGG orthologs, so not all of it need apply to this organism.
Only part of this genome's gene assignments is listed here.
Class: Environmental Information Processing > Membrane transport

Interactions and regulation (reference wiring, genes placed by orthology):
Key: -> activation, -| inhibition, => induced expression, =| repressed expression, --- binding, -+- dissociation, ..> indirect effect, -/- lost interaction, ... state change.
ptsP -> ptsP (phosphorylation)
D-Glucose is linked to ptsG (relation type not given)
ptsG is linked to D-Glucose 6-phosphate (relation type not given)

Genes:
ptsG (IPM89_10750): glucose PTS system EIICB or EIICBA component [K02779; EC 2.7.1.199]
ptsP (IPM89_00855): phosphoenolpyruvate-protein phosphotransferase (PTS system enzyme I) [K08483; EC 2.7.3.9]
ptsP (IPM89_01095): phosphotransferase system, enzyme I, PtsP [K08484; EC 2.7.3.9]
ptsP (IPM89_16175): phosphotransferase system, enzyme I, PtsP [K08484; EC 2.7.3.9]
ptsP (IPM89_10745): multiphosphoryl transfer protein [K23993; EC 2.7.3.9, 2.7.1.202]
